GABA shunt II

Organism: Arabidopsis halleri
Source: AhalleriCyc enzyme list, placed on PMN pathways by enzyme name (computationally predicted pathway/genome database)
The source copy stores no step order; order and directions below are inferred from shared metabolites.

Identifier: PWY-8346
Pathway class: 4-Aminobutanoate Degradation; L-glutamate Degradation
Sub-pathways: 4-aminobutanoate degradation I
Expected taxonomic range: Viridiplantae; Cyanobacteriota

Reactions in order:
1. L-glutamate + H+ => 4-aminobutanoate + CO2 (EC 4.1.1.15; GLUTDECARBOX-RXN)
   enzyme: glutamate decarboxylase A, encoded by Ah2G14930, Ah6G18930, Ah2G15040, Ah2G15050, Ah3G21300, Ah5G01150, Ah5G01160
[4-aminobutanoate degradation I]
2. 4-aminobutanoate + 2-oxoglutarate => succinate semialdehyde + L-glutamate (EC 2.6.1.19; GABATRANSAM-RXN)
   enzyme: 4-aminobutyrate aminotransferase, encoded by Ah4G09400, Ah3G27300
3. succinate semialdehyde + H2O + NAD+ => succinate + NADH + 2 H+ (EC 1.2.1.24; SUCCINATE-SEMIALDEHYDE-DEHYDROGENASE-RXN)
   enzyme: succinate semialdehyde dehydrogenase (NAD+), encoded by Ah2G32100
4. 2 L-glutamate + 2 oxidized ferredoxin [iron-sulfur] cluster <=> 2-oxoglutarate + L-glutamine + 2 reduced ferredoxin [iron-sulfur] cluster + 2 H+ (EC 1.4.7.1; GLUTAMATE-SYNTHASE-FERREDOXIN-RXN)
   enzyme: glutamate synthase (ferredoxin), encoded by Ah4G29450, Ah1G54390, Ah6G03900

Genes (13): Ah2G14930, Ah6G18930, Ah2G15040, Ah2G15050, Ah3G21300, Ah5G01150, Ah5G01160, Ah4G09400, Ah3G27300, Ah2G32100, Ah4G29450, Ah1G54390, Ah6G03900
